Oxidative phosphorylation - Burkholderia gladioli ATCC 10248
KEGG pathway bgo00190
Organism: Burkholderia gladioli ATCC 10248 (Prokaryotes > Bacteria > Betaproteobacteria > Burkholderia)
Derived from the reference map by orthology, which does not show that the pathway is active here.
Class: Metabolism > Energy metabolism

Reactions:
* Succinate + Quinone => Fumarate + Hydroquinone. Quinone + Succinate <=> Hydroquinone + Fumarate (R02164, EC 1.3.5.1). Catalysed by succinate dehydrogenase flavoprotein subunit: sdhA (BM43_5548); succinate dehydrogenase iron-sulfur subunit: BM43_5547; succinate dehydrogenase cytochrome b subunit: sdhC (BM43_5550); succinate dehydrogenase membrane anchor subunit: sdhD (BM43_5549).
* Ubiquinone + NADH + H+ => Ubiquinol + NAD+. Ubiquinone + NADH + H+ + 4 H+ <=> Ubiquinol + NAD+ + 4 H+ (R11945, EC 7.1.1.2). Catalysed by NADH-quinone oxidoreductase subunit A: BM43_386; NADH-quinone oxidoreductase subunit B: BM43_385; NADH-quinone oxidoreductase subunit C: nuoC (BM43_384); NADH-quinone oxidoreductase subunit D: nuoD (BM43_383); NADH-quinone oxidoreductase subunit E: nuoE (BM43_382); NADH-quinone oxidoreductase subunit F: nuoF (BM43_381); NADH-quinone oxidoreductase subunit G: nuoG (BM43_380); NADH-quinone oxidoreductase subunit H: BM43_379; NADH-quinone oxidoreductase subunit I: BM43_378; NADH-quinone oxidoreductase subunit J: BM43_377; NADH-quinone oxidoreductase subunit K: BM43_376; NADH-quinone oxidoreductase subunit L: BM43_375; NADH-quinone oxidoreductase subunit M: BM43_374, BM43_5919; NADH-quinone oxidoreductase subunit N: BM43_373.

Other genes on the map:
* BM43_5809: pyridine nucleotide-disulfide oxidoreductase family protein [K03885; EC 1.6.5.9]
* BM43_6316: FAD dependent oxidoreductase family protein [K03885; EC 1.6.5.9]
* ndh (BM43_140): NADH dehydrogenase [K03885; EC 1.6.5.9]
* petA (BM43_1784): ubiquinol-cytochrome c reductase, iron-sulfur subunit [K00411; EC 7.1.1.8]
* BM43_1785: hypothetical protein [K00412]
* BM43_1786: cytochrome C1 family protein [K00413]
* cyoE (BM43_1034): protoheme IX farnesyltransferase [K02257; EC 2.5.1.141]
* cyoD (BM43_7197): cytochrome o ubiquinol oxidase subunit IV [K02300]
* cyoD (BM43_5915): cytochrome o ubiquinol oxidase subunit IV [K02300]
* BM43_1039: cytochrome c oxidase subunit III family protein [K02276; EC 7.1.1.9]
* ctaD (BM43_1043): cytochrome c oxidase, subunit I [K02274; EC 7.1.1.9]
* coxB (BM43_1044): cytochrome c oxidase, subunit II [K02275; EC 7.1.1.9]
* BM43_1041: cytochrome c oxidase assembly CtaG/Cox11 family protein [K02258]
* BM43_1035: cytochrome oxidase assembly family protein [K02259; EC 1.17.99.9]
* cyoC (BM43_7196): cytochrome o ubiquinol oxidase, subunit III [K02299]
* cyoC (BM43_5916): cytochrome o ubiquinol oxidase, subunit III [K02299]
* cyoB (BM43_7195): cytochrome o ubiquinol oxidase, subunit I [K02298; EC 7.1.1.3]
* cyoB (BM43_5917): cytochrome o ubiquinol oxidase, subunit I [K02298; EC 7.1.1.3]
* cyoA (BM43_7194): ubiquinol oxidase, subunit II [K02297; EC 7.1.1.3]
* cyoA (BM43_5918): ubiquinol oxidase, subunit II [K02297; EC 7.1.1.3]
* cydA (BM43_1019): cytochrome d ubiquinol oxidase subunit 1 [K00425; EC 7.1.1.7]
* BM43_5049: bacterial Cytochrome Ubiquinol Oxidase family protein [K00425; EC 7.1.1.7]
* BM43_6584: bacterial Cytochrome Ubiquinol Oxidase family protein [K00425; EC 7.1.1.7]
* cydB (BM43_1020): cytochrome d ubiquinol oxidase, subunit II [K00426; EC 7.1.1.7]
* cydB (BM43_5050): cytochrome d ubiquinol oxidase, subunit II [K00426; EC 7.1.1.7]
* cydB (BM43_6585): cytochrome d ubiquinol oxidase, subunit II [K00426; EC 7.1.1.7]
* BM43_1021: cyd operon protein YbgT [K00424; EC 7.1.1.7]
* ph_c-552 (BM43_1626): cytochrome c [K08738]
* BM43_658: cytochrome c-551 domain protein [K08738]
* atpA (BM43_1484): ATP synthase F1, alpha subunit [K02111; EC 7.1.2.2, 7.2.2.1]
* atpD (BM43_1486): ATP synthase F1, beta subunit [K02112; EC 7.1.2.2, 7.2.2.1]
* atpG (BM43_1485): ATP synthase F1, gamma subunit [K02115]
* atpH (BM43_1483): ATP synthase F1, delta subunit [K02113]
* atpC (BM43_1487): ATP synthase F1, epsilon subunit [K02114]
* atpB (BM43_1480): ATP synthase F0, A subunit [K02108]
* atpF (BM43_1482): ATP synthase F0, B subunit [K02109]
* atpE (BM43_1481): ATP synthase F0, C subunit [K02110]
* BM43_613: inorganic pyrophosphatase family protein [K01507; EC 3.6.1.1]
* ppk1 (BM43_2686): polyphosphate kinase 1 [K00937; EC 2.7.4.1]
* ppk2 (BM43_4620): polyphosphate kinase 2 [K22468; EC 2.7.4.34]

Modules complete in this genome:
* Cytochrome bd ubiquinol oxidase (M00153)
* NADH:quinone oxidoreductase, prokaryotes (M00144)
* Succinate dehydrogenase, prokaryotes (M00149)
* Cytochrome bc1 complex respiratory unit (M00151)
* Cytochrome c oxidase, prokaryotes (M00155)
* Cytochrome o ubiquinol oxidase (M00417)
* F-type ATPase, prokaryotes and chloroplasts (M00157)
